Organism: Flavobacterium defluvii. Proteins placed by automatic annotation (unreviewed entries).

Member: aldose 1-epimerase (EC 5.1.3.3). Genes: SAMN05443663_101807 (A0A1M5GDY9), SAMN05443663_101822 (A0A1M5GFE8), SAMN05443663_1149 (A0A1M5WI40)
  alpha-D-glucose = beta-D-glucose [RHEA:10264]

Pathway: hexose metabolism (carbohydrate metabolism) in Flavobacterium defluvii.
